Carbohydrate-active enzymes of one genome, by CAZy family (locus or protein name [GenBank protein]).
Glycoside Hydrolases (GH) in 20 proteins; GlycosylTransferases (GT) in 27 proteins; Carbohydrate Esterases (CE) in 2 proteins; Carbohydrate-Binding Modules (CBM) in 5 proteins

GH3
  H7A79_0533 [QNT58289.2]
GH13
  H7A79_1338 (GtfA) [QNT59259.1]
GH19
  H7A79_1610 [QNT58038.1]
GH20
  H7A79_2676 [QNT59226.1]
GH23
  H7A79_2728 [QNT59651.1]
  H7A79_0469 [QNT59971.2]
  H7A79_1190 [QNT58801.1]
  H7A79_0728 [QNT58117.1]
  H7A79_1619 [QNT57911.1]
  H7A79_0241 [QNT58476.2]
GH23+CBM50+CBM50
  H7A79_0964 [QNT58398.1]
GH37
  H7A79_2017 [QNT58934.1]
GH65
  H7A79_1166 [QNT60118.1]
GH77+GH13
  H7A79_1437 (MalQ) [QNT59954.2]
GH102
  H7A79_2201 [QNT59515.1]
GH103
  H7A79_1269 (MltB) [QNT58255.1]
GHnc
  H7A79_2090 (RlpA) [QNT59877.1]
GT2
  H7A79_2358 [QNT58353.1]
  H7A79_2357 (fragment) [QNT58652.1]
  H7A79_2328 (PgaC) [QNT59199.1]
  H7A79_2248 [QNT59211.1]
GT2+GT2
  H7A79_1438 [QNT58784.1]
GT2+GT4
  H7A79_1834 [QNT59658.1]
GT4
  H7A79_0287 (fragment) [QNT59469.1]
  H7A79_1594 [QNT58555.1]
  H7A79_1735 [QNT59768.1]
  H7A79_1734 [QNT58644.1]
  H7A79_1733 (fragment) [QNT60139.1]
  H7A79_1731 [QNT60212.1]
GT5
  H7A79_1433 (GlgA) [QNT58627.1]
GT9
  H7A79_1087 (RfaF) [QNT59525.1]
  H7A79_2783 [QNT59677.1]
  H7A79_2221 (RfaC) [QNT60373.1]
GT19
  H7A79_2311 (LpxB) [QNT59750.1]
GT28
  H7A79_2290 (MurG) [QNT58911.1]
GT30
  H7A79_2114 [QNT58876.1]
GT35
  H7A79_1432 (GlgP) [QNT59550.2]
GT51
  H7A79_1712 (MrcA) [QNT58855.1]
  H7A79_2331 (MtgA) [QNT58415.1]
GT104
  H7A79_1065 [QNT59096.1]
GT107+GT107
  H7A79_1838 (fragment) [QNT58167.2]
GT119
  H7A79_2288 (FtsW) [QNT57888.2]
  H7A79_0624 (MrdB) [QNT59993.1]
CE4+GH153
  H7A79_2327 (PgaB) [QNT59122.1]
CE11
  H7A79_2212 (LpxC) [QNT59002.1]
CBM48+GH13
  H7A79_1435 (GlgX) [QNT59219.1]
CBM50
  H7A79_2372 [QNT59088.1]
  H7A79_1904 [QNT58931.1]
  H7A79_1514 [QNT58559.2]

This is Neisseria musculi NW831.